Organism: Paenibacillus naphthalenovorans. Proteins placed by automatic annotation (unreviewed entries).

Member: D-alanine--D-alanine ligase (EC 6.3.2.4). Genes: ddl (IJ22_00950, A0A0U2VLV7)
  2 D-alanine + ATP = D-alanyl-D-alanine + ADP + phosphate + H(+) [RHEA:11224]
Member: UDP-N-acetylmuramate dehydrogenase (EC 1.3.1.98). Genes: murB (IJ22_09880, A0A0U2W7J5)
  UDP-N-acetyl-alpha-D-muramate + NADP(+) = UDP-N-acetyl-3-O-(1-carboxyvinyl)-alpha-D-glucosamine + NADPH + H(+) [RHEA:12248]
Member: glutamate racemase (EC 5.1.1.3). Genes: murI (IJ22_05710, A0A0U2W351)
  L-glutamate = D-glutamate [RHEA:12813]
Member: UDP-N-acetylmuramoyl-L-alanine--D-glutamate ligase (EC 6.3.2.9). Genes: murD (IJ22_09850, A0A0U2VPB3)
  UDP-N-acetyl-alpha-D-muramoyl-L-alanine + D-glutamate + ATP = UDP-N-acetyl-alpha-D-muramoyl-L-alanyl-D-glutamate + ADP + phosphate + H(+) [RHEA:16429]
Member: UDP-N-acetylglucosamine 1-carboxyvinyltransferase (EC 2.5.1.7). Genes: murA (IJ22_09890, A0A0U2ILT0), murA (IJ22_42150, A0A0U2N0S6), murA (IJ22_25430, A0A0U2W2Y7), murA (IJ22_44700, A0A0U2W8A0)
  phosphoenolpyruvate + UDP-N-acetyl-alpha-D-glucosamine = UDP-N-acetyl-3-O-(1-carboxyvinyl)-alpha-D-glucosamine + phosphate [RHEA:18681]
Member: UDP-N-acetylmuramate--L-alanine ligase (EC 6.3.2.8). Genes: murC (IJ22_28780, A0A0U2VIN9)
  UDP-N-acetyl-alpha-D-muramate + L-alanine + ATP = UDP-N-acetyl-alpha-D-muramoyl-L-alanine + ADP + phosphate + H(+) [RHEA:23372]
Member: UDP-N-acetylmuramoyl-L-alanyl-D-glutamate--2,6-diaminopimelate ligase (EC 6.3.2.13). Genes: murE (IJ22_09830, A0A0U2W1H8)
  UDP-N-acetyl-alpha-D-muramoyl-L-alanyl-D-glutamate + meso-2,6-diaminopimelate + ATP = UDP-N-acetyl-alpha-D-muramoyl-L-alanyl-gamma-D-glutamyl-meso-2,6-diaminopimelate + ADP + phosphate + H(+) [RHEA:23676]
Member: phospho-N-acetylmuramoyl-pentapeptide-transferase (EC 2.7.8.13). Genes: mraY (IJ22_09840, A0A0U2VKR3)
  UDP-N-acetyl-alpha-D-muramoyl-L-alanyl-gamma-D-glutamyl-meso-2,6-diaminopimeloyl-D-alanyl-D-alanine + di-trans,octa-cis-undecaprenyl phosphate = di-trans,octa-cis-undecaprenyl diphospho-N-acetyl-alpha-D-muramoyl-L-alanyl-D-glutamyl-meso-2,6-diaminopimeloyl-D-alanyl-D-alanine + UMP [RHEA:28386]
Member: undecaprenyldiphospho-muramoylpentapeptide beta-N-acetylglucosaminyltransferase (EC 2.4.1.227). Genes: murG (IJ22_09870, A0A0U2U4B1)
  di-trans,octa-cis-undecaprenyl diphospho-N-acetyl-alpha-D-muramoyl-L-alanyl-D-glutamyl-meso-2,6-diaminopimeloyl-D-alanyl-D-alanine + UDP-N-acetyl-alpha-D-glucosamine = di-trans,octa-cis-undecaprenyl diphospho-[N-acetyl-alpha-D-glucosaminyl-(1->4)]-N-acetyl-alpha-D-muramoyl-L-alanyl-D-glutamyl-meso-2,6-diaminopimeloyl-D-alanyl-D-alanine + UDP + H(+) [RHEA:31227]
Other members. Genes: IJ22_50040 (A0A0U2L5I6), IJ22_23790 (A0A0U2M4X4), amj (IJ22_31820, A0A0U2M6I8), IJ22_06470 (A0A0U2U3X6), IJ22_31000 (A0A0U2UNC0), IJ22_08570 (A0A0U2VNZ1), IJ22_42710 (A0A0U2W7Q0)

Pathway: peptidoglycan biosynthesis (cell wall biogenesis) in Paenibacillus naphthalenovorans.
